One subsystem of AGORA2 Prevotella salivae DSM 15606, a genome-scale metabolic model of Prevotella salivae DSM 15606, version 2.01: 5 reactions and 3 genes.
Reactions are grouped by the subsystem they have in other AGORA2 strains.

reaction | equation | compartment | EC | gene rule | PMID
Methylmalonyl-CoA mutase | Succinyl-CoA <-> (R)-methylmalonyl-CoA(5-) | cytoplasm | 5.4.99.2 | - | -
methylmalonyl-CoA epimerase | (R)-methylmalonyl-CoA(5-) <-> (S)-methylmalonyl-CoA(5-) | cytoplasm | 5.1.99.1 | - | -
2-Oxobutanoate formate lyase | 2-Oxobutanoate + CoA -> Formate + Propanoyl-CoA | cytoplasm | 2.3.1.54 | 888832.3.peg.1257 | -
Phosphate acetyltransferase | phosphate + Propanoyl-CoA -> CoA + Propanoyl phosphate | cytoplasm | 2.3.1.8 | 888832.3.peg.487 | -
Propionate kinase | ADP + Propanoyl phosphate <-> ATP + Propionate | cytoplasm | 2.7.2.1 | 888832.3.peg.489 | -

Subsystem: Propanoate metabolism